Alpha-ribazole biosynthesis in Allobrachymonas denitrificans DSM 15123

Class: Nucleoside biosynthesis. Proteins placed by automatic annotation (unreviewed entries).

Sub-pathway: alpha-ribazole from 5,6-dimethylbenzimidazole
Step 1 of 2: nicotinate-nucleotide--dimethylbenzimidazole phosphoribosyltransferase (EC 2.4.2.21). Genes: cobT (SAMN02745977_01495, A0A1H8HBC4)
  5,6-dimethylbenzimidazole + nicotinate beta-D-ribonucleotide = alpha-ribazole 5'-phosphate + nicotinate + H(+) [RHEA:11196]
